Urea degradation in Sphingobacterium detergens

Class: Nitrogen metabolism. Proteins placed by automatic annotation (unreviewed entries).

Sub-pathway: CO(2) and NH(3) from urea (urease route)
Step 1 of 1: urease (EC 3.5.1.5). Genes: ureB (DFQ12_5250, A0A420AG43), ureA (DFQ12_5251, A0A420AG74), ureC (DFQ12_5249, A0A420AGB5), ureA (DFQ12_1746, A0A420BJC2), ureC (DFQ12_1744, A0A420BJI0), ureB (DFQ12_1745, A0A420BJI2)
  urea + 2 H2O + H(+) = hydrogencarbonate + 2 NH4(+) [RHEA:20557]
